Organism: Eremothecium gossypii ATCC 10895. Proteins placed by automatic annotation (unreviewed entries).

Sub-pathway: (R)-mevalonate from acetyl-CoA
Step 3 of 3: hydroxymethylglutaryl-CoA reductase (NADPH) (EC 1.1.1.34). Genes: AGOS_AER152W (Q756V0)
  (R)-mevalonate + 2 NADP(+) + CoA = (3S)-3-hydroxy-3-methylglutaryl-CoA + 2 NADPH + 2 H(+) [RHEA:15989]

Pathway: (R)-mevalonate biosynthesis (metabolic intermediate biosynthesis) in Eremothecium gossypii ATCC 10895.
